Carnitine shuttle (peroxisomal) in Haemonchus contortus
Subsystem of Haecon_GEMv09 (haecon-GEM), a genome-scale metabolic model of Haemonchus contortus. It holds 8 reactions and 5 genes.

- L-carnitine [cytosol] + malonyl-carnitine [peroxisome] <=> L-carnitine [peroxisome] + malonyl-carnitine [cytosol]. MAR03027, no gene assigned.
- CoA + malonyl-carnitine <=> L-carnitine + malonyl-CoA in the peroxisome. palmitoyl-CoA:L-carnitine O-palmitoyltransferase (EC 2.3.1.21), encoded by V3C99_010763.
- L-carnitine [cytosol] + O-acetylcarnitine [peroxisome] <=> L-carnitine [peroxisome] + O-acetylcarnitine [cytosol]. MAR03029, encoded by V3C99_012483.
- CoA + O-acetylcarnitine <=> acetyl-CoA + L-carnitine in the peroxisome. Acetyl-CoA:carnitine O-acetyltransferase (EC 2.3.1.7), encoded by V3C99_012483.
- L-carnitine [cytosol] + L-octanoylcarnitine [peroxisome] <=> L-carnitine [peroxisome] + L-octanoylcarnitine [cytosol]. MAR03033, encoded by V3C99_009636 or V3C99_014207.
- CoA + L-octanoylcarnitine <=> L-carnitine + octanoyl-CoA in the peroxisome. Octanoyl-CoA:L-carnitine O-octanoyltransferase (EC 2.3.1.137), encoded by V3C99_013759.
- L-carnitine [cytosol] + O-propanoylcarnitine [peroxisome] <=> L-carnitine [peroxisome] + O-propanoylcarnitine [cytosol]. MAR03035, encoded by V3C99_009636 or V3C99_014207.
- CoA + O-propanoylcarnitine <=> L-carnitine + propanoyl-CoA in the peroxisome. MAR03037 (EC 2.3.1.137), encoded by V3C99_012483.